AGORA2 Paeniclostridium sordellii R15892: Glycerophospholipid metabolism (part 2 of 2)
Organism: Paeniclostridium sordellii R15892
148 reactions and 19 genes.
Reactions are grouped by the subsystem they have in other AGORA2 strains.

- CDP-1,2-dianteisoheptadecanoylglycerol (14-methyl-hexadecanoyl, anteiso-C17) + L-serine → CMP + H+ + Phosphatidylserine (14-methyl-hexadecanoyl, anteiso-C17) in the cytoplasm. anteisoheptadecanoyl-CDPdiacylglycerol-serine O-phosphatidyltransferase (EC 2.7.8.8), no gene assigned. MetaNetX MNXR28684.
- H+ + Phosphatidylserine (14-methyl-hexadecanoyl, anteiso-C17) → CO2 + Phosphatidylethanolamine (14-methyl-hexadecanoyl, anteiso-C17) in the cytoplasm. anteisoheptadecanoyl-phosphatidylserine decarboxylase (EC 4.1.1.65), no gene assigned. MetaNetX MNXR28690.
- Glycerol 3-phosphate + H+ + fa1coa,Iso-C14:0 CoA Isotetradecanoyl-CoA → 1-isotetradecanoyl-sn-glycerol 3-phosphate (12-methyl-tridecanoyl, iso-C14) + CoA in the cytoplasm. isotetradecanoyl-glycerol-3-phosphate O-acyltransferase (EC 2.3.1.15), encoded by Paeniclostridium_sordellii_R15892__.RAST.CDS.2108 and Paeniclostridium_sordellii_R15892__.RAST.CDS.2161. MetaNetX MNXR28664.
- 1-isotetradecanoyl-sn-glycerol 3-phosphate (12-methyl-tridecanoyl, iso-C14) + fa1coa,Iso-C14:0 CoA Isotetradecanoyl-CoA → CoA + H+ + 1,2-diisotetradecanoyl-sn-glycerol 3-phosphate (12-methyl-tridecanoyl, iso-C14) in the cytoplasm. isotetradecanoyl-1-acylglycerol-3-phosphate O-acyltransferase (EC 2.3.1.51), encoded by Paeniclostridium_sordellii_R15892__.RAST.CDS.656 or Paeniclostridium_sordellii_R15892__.RAST.CDS.622. MetaNetX MNXR28673.
- CTP + H+ + 1,2-diisotetradecanoyl-sn-glycerol 3-phosphate (12-methyl-tridecanoyl, iso-C14) → CDP-1,2-diisotetradecanoylglycerol (12-methyl-tridecanoyl, iso-C14) + Diphosphate in the cytoplasm. isotetradecanoyl-phosphatidate cytidylyltransferase (EC 2.7.7.41), encoded by Paeniclostridium_sordellii_R15892__.RAST.CDS.2494. MetaNetX MNXR80503.
- CDP-1,2-diisotetradecanoylglycerol (12-methyl-tridecanoyl, iso-C14) + Glycerol 3-phosphate → CMP + H+ + Phosphatidylglycerophosphate (12-methyltridecanoyl, iso-C14) in the cytoplasm. isotetradecanoyl-CDPdiacylglycerolsn-glycerol-3-phosphate 3-phosphatidyltransferase (EC 2.7.8.5), encoded by Paeniclostridium_sordellii_R15892__.RAST.CDS.2481 or Paeniclostridium_sordellii_R15892__.RAST.CDS.1607. MetaNetX MNXR28718.
- Glycerol 3-phosphate + H+ + fa3coa,Iso-C15:0 CoA Isopentadecanoyl-CoA → 1-isopentadecanoyl-sn-glycerol 3-phosphate (13-methyl-tetradecanoyl, iso-C15) + CoA in the cytoplasm. isopentadecanoyl-glycerol-3-phosphate O-acyltransferase (EC 2.3.1.15), encoded by Paeniclostridium_sordellii_R15892__.RAST.CDS.2161 and Paeniclostridium_sordellii_R15892__.RAST.CDS.2108. MetaNetX MNXR28665.
- 1-isopentadecanoyl-sn-glycerol 3-phosphate (13-methyl-tetradecanoyl, iso-C15) + fa3coa,Iso-C15:0 CoA Isopentadecanoyl-CoA → CoA + H+ + 1,2-diisopentadecanoyl-sn-glycerol 3-phosphate (13-methyl-tetradecanoyl, iso-C15) in the cytoplasm. isopentadecanoyl-1-acylglycerol-3-phosphate O-acyltransferase (EC 2.3.1.51), encoded by Paeniclostridium_sordellii_R15892__.RAST.CDS.656 or Paeniclostridium_sordellii_R15892__.RAST.CDS.622. MetaNetX MNXR28674.
- CTP + H+ + 1,2-diisopentadecanoyl-sn-glycerol 3-phosphate (13-methyl-tetradecanoyl, iso-C15) → CDP-1,2-diisopentadecanoylglycerol (13-methyl-tetradecanoyl, iso-C15) + Diphosphate in the cytoplasm. isopentadecanoyl-phosphatidate cytidylyltransferase (EC 2.7.7.41), encoded by Paeniclostridium_sordellii_R15892__.RAST.CDS.2494. MetaNetX MNXR80504.
- CDP-1,2-diisopentadecanoylglycerol (13-methyl-tetradecanoyl, iso-C15) + Glycerol 3-phosphate → CMP + H+ + Phosphatidylglycerophosphate (13-methyltetradecanoyl, iso-C15) in the cytoplasm. isopentadecanoyl-CDPdiacylglycerolsn-glycerol-3-phosphate 3-phosphatidyltransferase (EC 2.7.8.5), encoded by Paeniclostridium_sordellii_R15892__.RAST.CDS.1607 or Paeniclostridium_sordellii_R15892__.RAST.CDS.2481. MetaNetX MNXR28719.
- Glycerol 3-phosphate + H+ + fa6coa,Iso-C16:0 CoA Isohexadecanoyl-CoA → 1-isohexadecanoyl-sn-glycerol 3-phosphate (14-methyl-pentadecanoyl, iso-C16) + CoA in the cytoplasm. isohexadecanoyl-glycerol-3-phosphate O-acyltransferase (EC 2.3.1.15), encoded by Paeniclostridium_sordellii_R15892__.RAST.CDS.2108 and Paeniclostridium_sordellii_R15892__.RAST.CDS.2161. MetaNetX MNXR28667.
- 1-isohexadecanoyl-sn-glycerol 3-phosphate (14-methyl-pentadecanoyl, iso-C16) + fa6coa,Iso-C16:0 CoA Isohexadecanoyl-CoA → CoA + H+ + 1,2-diisohexadecanoyl-sn-glycerol 3-phosphate (14-methyl-pentadecanoyl, iso-C16) in the cytoplasm. isohexadecanoyl-1-acylglycerol-3-phosphate O-acyltransferase (EC 2.3.1.51), encoded by Paeniclostridium_sordellii_R15892__.RAST.CDS.656 or Paeniclostridium_sordellii_R15892__.RAST.CDS.622. MetaNetX MNXR28676.
- CTP + H+ + 1,2-diisohexadecanoyl-sn-glycerol 3-phosphate (14-methyl-pentadecanoyl, iso-C16) → CDP-1,2-diisohexadecanoylglycerol (14-methyl-pentadecanoyl, iso-C16) + Diphosphate in the cytoplasm. isohexadecanoyl-phosphatidate cytidylyltransferase (EC 2.7.7.41), encoded by Paeniclostridium_sordellii_R15892__.RAST.CDS.2494. MetaNetX MNXR80506.
- CDP-1,2-diisohexadecanoylglycerol (14-methyl-pentadecanoyl, iso-C16) + Glycerol 3-phosphate → CMP + H+ + Phosphatidylglycerophosphate (14-methylpentadecanoyl, iso-C16) in the cytoplasm. isohexadecanoyl-CDPdiacylglycerolsn-glycerol-3-phosphate 3-phosphatidyltransferase (EC 2.7.8.5), encoded by Paeniclostridium_sordellii_R15892__.RAST.CDS.2481 or Paeniclostridium_sordellii_R15892__.RAST.CDS.1607. MetaNetX MNXR28721.
- Glycerol 3-phosphate + fa11coa, Iso-C17:0 CoA Isoheptadecanoyl-CoA → 1-isoheptadecanoyl-sn-glycerol 3-phosphate (15-methyl-hexadecanoyl, iso-C17) + CoA in the cytoplasm. isoheptadecanoyl-glycerol-3-phosphate O-acyltransferase (EC 2.3.1.15), encoded by Paeniclostridium_sordellii_R15892__.RAST.CDS.2108 and Paeniclostridium_sordellii_R15892__.RAST.CDS.2161. MetaNetX MNXR28662.
- 1-isoheptadecanoyl-sn-glycerol 3-phosphate (15-methyl-hexadecanoyl, iso-C17) + fa11coa, Iso-C17:0 CoA Isoheptadecanoyl-CoA → CoA + 1,2-diisoheptadecanoyl-sn-glycerol 3-phosphate (15-methyl-hexadecanoyl, iso-C17) in the cytoplasm. isoheptadecanoyl-1-acylglycerol-3-phosphate O-acyltransferase (EC 2.3.1.51), encoded by Paeniclostridium_sordellii_R15892__.RAST.CDS.622 or Paeniclostridium_sordellii_R15892__.RAST.CDS.656. MetaNetX MNXR28672.
- CTP + H+ + 1,2-diisoheptadecanoyl-sn-glycerol 3-phosphate (15-methyl-hexadecanoyl, iso-C17) → CDP-1,2-diisoheptadecanoylglycerol (15-methyl-hexadecanoyl, iso-C17) + Diphosphate in the cytoplasm. isoheptadecanoyl-phosphatidate cytidylyltransferase (EC 2.7.7.41), encoded by Paeniclostridium_sordellii_R15892__.RAST.CDS.2494. MetaNetX MNXR80501.
- CDP-1,2-diisoheptadecanoylglycerol (15-methyl-hexadecanoyl, iso-C17) + Glycerol 3-phosphate → CMP + H+ + Phosphatidylglycerophosphate (15-methyl-hexadecanoyl, iso-C17) in the cytoplasm. isoheptadecanoyl-CDPdiacylglycerolsn-glycerol-3-phosphate 3-phosphatidyltransferase (EC 2.7.8.5), encoded by Paeniclostridium_sordellii_R15892__.RAST.CDS.2481 or Paeniclostridium_sordellii_R15892__.RAST.CDS.1607. MetaNetX MNXR28716.
- H2O + Phosphatidylglycerophosphate (15-methyl-hexadecanoyl, iso-C17) → Phosphatidylglycerol (15-methyl-hexadecanoyl, iso-C17) + phosphate in the cytoplasm. isoheptadecanoyl-Phosphatidylglycerophosphate phosphohydrolase (EC 3.1.3.27), no gene assigned. MetaNetX MNXR28722.
- CDP-1,2-diisoheptadecanoylglycerol (15-methyl-hexadecanoyl, iso-C17) + L-serine → CMP + H+ + Phosphatidylserine (15-methyl-hexadecanoyl, iso-C17) in the cytoplasm. isoheptadecanoyl-CDPdiacylglycerol-serine O-phosphatidyltransferase (EC 2.7.8.8), no gene assigned. MetaNetX MNXR28683.
- H+ + Phosphatidylserine (15-methyl-hexadecanoyl, iso-C17) → CO2 + Phosphatidylethanolamine (15-methyl-hexadecanoyl, iso-C17) in the cytoplasm. isoheptadecanoyl-phosphatidylserine decarboxylase (EC 4.1.1.65), no gene assigned. MetaNetX MNXR28689.
- CTP + Glycerol 3-phosphate + H+ → CDPglycerol + Diphosphate in the cytoplasm. glycerol-3-phosphate cytidylyltransferase (EC 2.7.7.39), no gene assigned. MetaNetX MNXR99874.
- Glycerol 3-phosphate + NADP+ → Dihydroxyacetone phosphate + H+ + NADPH in the cytoplasm. glycerol-3-phosphate dehydrogenase (NADP) (EC 1.1.1.94), encoded by Paeniclostridium_sordellii_R15892__.RAST.CDS.2109. Rhea 11099; KEGG R00844; MetaNetX MNXR99877.
- CDP-1,2-dioctadecanoylglycerol + L-serine → CMP + H+ + phosphatidylserine (dioctadecanoyl, n-C18:0) in the cytoplasm. Phosphatidylserine syntase (n-C18:0) (EC 2.7.8.8), no gene assigned. MetaNetX MNXR69817.
- H+ + phosphatidylserine (dioctadecanoyl, n-C18:0) → CO2 + phosphatidylethanolamine (dioctadecanoyl, n-C18:0) in the cytoplasm. Phosphatidylserine decarboxylase (n-C18:0) (EC 4.1.1.65), no gene assigned. MetaNetX MNXR69806.
- Acetyl-CoA + H2O + 2,3,4,5-Tetrahydrodipicolinate ⇌ N Acetyl L 2 amino 6 oxopimelate + CoA in the cytoplasm. apolipoprotein N acyl transferase (EC 2.3.1.-), encoded by Paeniclostridium_sordellii_R15892__.RAST.CDS.1479. MetaNetX MNXR7835.
- ATP + CoA + Pimelate → AMP + Pimeloyl-CoA + Diphosphate in the cytoplasm. 6-carboxyhexanoate-CoA ligase (EC 6.2.1.14), encoded by Paeniclostridium_sordellii_R15892__.RAST.CDS.2630. MetaNetX MNXR1141.
- 1,2-Diacyl-sn-glycerol (didodecanoyl, n-C12:0) + ATP → ADP + H+ + 1,2-didodecanoyl-sn-glycerol 3-phosphate in the cytoplasm. diacylglycerol kinase (n-C12:0) (EC 2.7.1.107), encoded by Paeniclostridium_sordellii_R15892__.RAST.CDS.1752. MetaNetX MNXR94179.
- 1,2-Diacyl-sn-glycerol (ditetradecanoyl, n-C14:0) + ATP → ADP + H+ + 1,2-ditetradecanoyl-sn-glycerol 3-phosphate in the cytoplasm. diacylglycerol kinase (n-C14:0) (EC 2.7.1.107), encoded by Paeniclostridium_sordellii_R15892__.RAST.CDS.1752. MetaNetX MNXR94180.
- 1,2-Diacyl-sn-glycerol (ditetradec-7-enoyl, n-C14:1) + ATP → ADP + H+ + 1,2-ditetradec-7-enoyl-sn-glycerol 3-phosphate in the cytoplasm. diacylglycerol kinase (n-C14:1) (EC 2.7.1.107), encoded by Paeniclostridium_sordellii_R15892__.RAST.CDS.1752. MetaNetX MNXR94181.
- 1,2-Diacyl-sn-glycerol (dihexadecanoyl, n-C16:0) + ATP → ADP + H+ + 1,2-dihexadecanoyl-sn-glycerol 3-phosphate in the cytoplasm. diacylglycerol kinase (n-C16:0) (EC 2.7.1.107), encoded by Paeniclostridium_sordellii_R15892__.RAST.CDS.1752. MetaNetX MNXR82117.
- 1,2-Diacyl-sn-glycerol (dihexadec-9-enoyl, n-C16:1) + ATP → ADP + H+ + 1,2-dihexadec-9-enoyl-sn-glycerol 3-phosphate in the cytoplasm. diacylglycerol kinase (n-C16:1) (EC 2.7.1.107), encoded by Paeniclostridium_sordellii_R15892__.RAST.CDS.1752. MetaNetX MNXR94182.
- 1,2-Diacyl-sn-glycerol (dioctadecanoyl, n-C18:0) + ATP → ADP + H+ + 1,2-dioctadecanoyl-sn-glycerol 3-phosphate in the cytoplasm. diacylglycerol kinase (n-C18:0) (EC 2.7.1.107), encoded by Paeniclostridium_sordellii_R15892__.RAST.CDS.1752. MetaNetX MNXR94183.
- 1,2-Diacyl-sn-glycerol (dioctadec-11-enoyl, n-C18:1) + ATP → ADP + H+ + 1,2-dioctadec-11-enoyl-sn-glycerol 3-phosphate in the cytoplasm. diacylglycerol kinase (n-C18:1) (EC 2.7.1.107), encoded by Paeniclostridium_sordellii_R15892__.RAST.CDS.1752. MetaNetX MNXR94184.
- 1,2-Dianteisoheptadecanoyl-sn-glycerol + ATP → ADP + H+ + 1,2-dianteisoheptadecanoyl-sn-glycerol 3-phosphate (14-methyl-hexadecanoyl, anteiso-C17) in the cytoplasm. anteisoheptadecanoyl-Diacylglycerol kinase (EC 2.7.1.107), encoded by Paeniclostridium_sordellii_R15892__.RAST.CDS.1752. MetaNetX MNXR28711.
- 1,2-Dianteisopentadecanoyl-sn-glycerol + ATP → ADP + H+ + 1,2-dianteisopentadecanoyl-sn-glycerol 3-phosphate (12-methyl-tetradecanoyl, anteiso-C15) in the cytoplasm. anteisopentadecanoyl-Diacylglycerol kinase (EC 2.7.1.107), encoded by Paeniclostridium_sordellii_R15892__.RAST.CDS.1752. MetaNetX MNXR28714.
- 1,2-Diisoheptadecanoyl-sn-glycerol + ATP → ADP + H+ + 1,2-diisoheptadecanoyl-sn-glycerol 3-phosphate (15-methyl-hexadecanoyl, iso-C17) in the cytoplasm. isoheptadecanoyl-Diacylglycerol kinase (EC 2.7.1.107), encoded by Paeniclostridium_sordellii_R15892__.RAST.CDS.1752. MetaNetX MNXR28710.
- 1,2-Diisohexadecanoyl-sn-glycerol + ATP → ADP + H+ + 1,2-diisohexadecanoyl-sn-glycerol 3-phosphate (14-methyl-pentadecanoyl, iso-C16) in the cytoplasm. isohexadecanoyl-Diacylglycerol kinase (EC 2.7.1.107), encoded by Paeniclostridium_sordellii_R15892__.RAST.CDS.1752. MetaNetX MNXR28715.
- 1,2-Diisopentadecanoyl-sn-glycerol + ATP → ADP + H+ + 1,2-diisopentadecanoyl-sn-glycerol 3-phosphate (13-methyl-tetradecanoyl, iso-C15) in the cytoplasm. isopentadecanoyl-Diacylglycerol kinase (EC 2.7.1.107), encoded by Paeniclostridium_sordellii_R15892__.RAST.CDS.1752. MetaNetX MNXR28713.
- 1,2-Diisotetradecanoyl-sn-glycerol + ATP → ADP + H+ + 1,2-diisotetradecanoyl-sn-glycerol 3-phosphate (12-methyl-tridecanoyl, iso-C14) in the cytoplasm. isotetradecanoyl-Diacylglycerol kinase (EC 2.7.1.107), encoded by Paeniclostridium_sordellii_R15892__.RAST.CDS.1752. MetaNetX MNXR28712.
- 1-Acyl-sn-glycero-3-phosphoethanolamine (n-C12:0) + H2O → laurate + sn-Glycero-3-phosphoethanolamine + H+ in the cytoplasm. Lysophospholipase L1 (2-acylglycerophosphoethanolamine, n-C12:0) (EC 3.1.1.5), encoded by Paeniclostridium_sordellii_R15892__.RAST.CDS.364. MetaNetX MNXR94194.
- 1-Acyl-sn-glycero-3-phosphoethanolamine (n-C14:0) + H2O → sn-Glycero-3-phosphoethanolamine + H+ + tetradecanoate (n-C14:0) in the cytoplasm. Lysophospholipase L1 (2-acylglycerophosphoethanolamine, n-C14:0) (EC 3.1.1.5), encoded by Paeniclostridium_sordellii_R15892__.RAST.CDS.364. MetaNetX MNXR3277.
- 1-Acyl-sn-glycero-3-phosphoethanolamine (n-C14:1) + H2O → sn-Glycero-3-phosphoethanolamine + H+ + tetradecenoate (n-C14:1) in the cytoplasm. Lysophospholipase L1 (2-acylglycerophosphoethanolamine, n-C14:1) (EC 3.1.1.5), encoded by Paeniclostridium_sordellii_R15892__.RAST.CDS.364. MetaNetX MNXR94195.
- 1-Acyl-sn-glycero-3-phosphoethanolamine (n-C16:0) + H2O → sn-Glycero-3-phosphoethanolamine + H+ + Hexadecanoate (n-C16:0) in the cytoplasm. Lysophospholipase L1 (2-acylglycerophosphoethanolamine, n-C16:0) (EC 3.1.1.5), encoded by Paeniclostridium_sordellii_R15892__.RAST.CDS.364. MetaNetX MNXR3279.
- 1-Acyl-sn-glycero-3-phosphoethanolamine (n-C16:1) + H2O → sn-Glycero-3-phosphoethanolamine + H+ + Hexadecenoate (n-C16:1) in the cytoplasm. Lysophospholipase L1 (2-acylglycerophosphoethanolamine, n-C16:1) (EC 3.1.1.5), encoded by Paeniclostridium_sordellii_R15892__.RAST.CDS.364. MetaNetX MNXR94196.
- 1-Acyl-sn-glycero-3-phosphoethanolamine (n-C18:0) + H2O → sn-Glycero-3-phosphoethanolamine + H+ + octadecanoate (n-C18:0) in the cytoplasm. Lysophospholipase L1 (2-acylglycerophosphoethanolamine, n-C18:0) (EC 3.1.1.5), encoded by Paeniclostridium_sordellii_R15892__.RAST.CDS.364. MetaNetX MNXR80382.
- 1-Acyl-sn-glycero-3-phosphoethanolamine (n-C18:1) + H2O → sn-Glycero-3-phosphoethanolamine + H+ + octadecenoate (n-C18:1) in the cytoplasm. Lysophospholipase L1 (2-acylglycerophosphoethanolamine, n-C18:1) (EC 3.1.1.5), encoded by Paeniclostridium_sordellii_R15892__.RAST.CDS.364. MetaNetX MNXR80383.
- 1-Acyl-sn-glycero-3-phosphoglycerol (n-C12:0) + H2O → laurate + Glycerophosphoglycerol + H+ in the cytoplasm. Lysophospholipase L1 (2-acylglycerophosphoglycerol, n-C12:0) (EC 3.1.1.5), encoded by Paeniclostridium_sordellii_R15892__.RAST.CDS.364. MetaNetX MNXR94197.
- 1-Acyl-sn-glycero-3-phosphoglycerol (n-C14:0) + H2O → Glycerophosphoglycerol + H+ + tetradecanoate (n-C14:0) in the cytoplasm. Lysophospholipase L1 (2-acylglycerophosphoglycerol, n-C14:0) (EC 3.1.1.5), encoded by Paeniclostridium_sordellii_R15892__.RAST.CDS.364. MetaNetX MNXR94198.
- 1-Acyl-sn-glycero-3-phosphoglycerol (n-C14:1) + H2O → Glycerophosphoglycerol + H+ + tetradecenoate (n-C14:1) in the cytoplasm. Lysophospholipase L1 (2-acylglycerophosphoglycerol, n-C14:1) (EC 3.1.1.5), encoded by Paeniclostridium_sordellii_R15892__.RAST.CDS.364. MetaNetX MNXR94199.
- 1-Acyl-sn-glycero-3-phosphoglycerol (n-C16:0) + H2O → Glycerophosphoglycerol + H+ + Hexadecanoate (n-C16:0) in the cytoplasm. Lysophospholipase L1 (2-acylglycerophosphoglycerol, n-C16:0) (EC 3.1.1.5), encoded by Paeniclostridium_sordellii_R15892__.RAST.CDS.364. MetaNetX MNXR94200.
- 1-Acyl-sn-glycero-3-phosphoglycerol (n-C16:1) + H2O → Glycerophosphoglycerol + H+ + Hexadecenoate (n-C16:1) in the cytoplasm. Lysophospholipase L1 (2-acylglycerophosphoglycerol, n-C16:1) (EC 3.1.1.5), encoded by Paeniclostridium_sordellii_R15892__.RAST.CDS.364. MetaNetX MNXR94201.
- 1-Acyl-sn-glycero-3-phosphoglycerol (n-C18:0) + H2O → Glycerophosphoglycerol + H+ + octadecanoate (n-C18:0) in the cytoplasm. Lysophospholipase L1 (2-acylglycerophosphoglycerol, n-C18:0) (EC 3.1.1.5), encoded by Paeniclostridium_sordellii_R15892__.RAST.CDS.364. MetaNetX MNXR94202.
- 1-Acyl-sn-glycero-3-phosphoglycerol (n-C18:1) + H2O → Glycerophosphoglycerol + H+ + octadecenoate (n-C18:1) in the cytoplasm. Lysophospholipase L1 (2-acylglycerophosphoglycerol, n-C18:1) (EC 3.1.1.5), encoded by Paeniclostridium_sordellii_R15892__.RAST.CDS.364. MetaNetX MNXR69346.
- 2-dodecanoyl-sn-glycerol 3-phosphate + H2O → laurate + Glycerol 3-phosphate + 2 H+ in the cytoplasm. Lysophospholipase L2 (2-acylglycerophosphotidate, n-C12:0) (EC 3.1.1.5), encoded by Paeniclostridium_sordellii_R15892__.RAST.CDS.364. MetaNetX MNXR69347.
- 2-tetradecanoyl-sn-glycerol 3-phosphate + H2O → Glycerol 3-phosphate + 2 H+ + tetradecanoate (n-C14:0) in the cytoplasm. Lysophospholipase L2 (2-acylglycerophosphotidate, n-C14:0) (EC 3.1.1.5), encoded by Paeniclostridium_sordellii_R15892__.RAST.CDS.364. MetaNetX MNXR69348.
- 2-tetradec-7-enoyl-sn-glycerol 3-phosphate + H2O → Glycerol 3-phosphate + 2 H+ + tetradecenoate (n-C14:1) in the cytoplasm. Lysophospholipase L2 (2-acylglycerophosphotidate, n-C14:1) (EC 3.1.1.5), encoded by Paeniclostridium_sordellii_R15892__.RAST.CDS.364. MetaNetX MNXR69349.
- 2-hexadecanoyl-sn-glycerol 3-phosphate + H2O → Glycerol 3-phosphate + 2 H+ + Hexadecanoate (n-C16:0) in the cytoplasm. Lysophospholipase L2 (2-acylglycerophosphotidate, n-C16:0) (EC 3.1.1.5), encoded by Paeniclostridium_sordellii_R15892__.RAST.CDS.364. MetaNetX MNXR83224.
- 2-hexadec-9-enoyl-sn-glycerol 3-phosphate + H2O → Glycerol 3-phosphate + 2 H+ + Hexadecenoate (n-C16:1) in the cytoplasm. Lysophospholipase L2 (2-acylglycerophosphotidate, n-C16:1) (EC 3.1.1.5), encoded by Paeniclostridium_sordellii_R15892__.RAST.CDS.364. MetaNetX MNXR80385.
- 2-octadecanoyl-sn-glycerol 3-phosphate + H2O → Glycerol 3-phosphate + 2 H+ + octadecanoate (n-C18:0) in the cytoplasm. Lysophospholipase L2 (2-acylglycerophosphotidate, n-C18:0) (EC 3.1.1.5), encoded by Paeniclostridium_sordellii_R15892__.RAST.CDS.364. MetaNetX MNXR83225.
- 2-octadec-11-enoyl-sn-glycerol 3-phosphate + H2O → Glycerol 3-phosphate + 2 H+ + octadecenoate (n-C18:1) in the cytoplasm. Lysophospholipase L2 (2-acylglycerophosphotidate, n-C18:1) (EC 3.1.1.5), encoded by Paeniclostridium_sordellii_R15892__.RAST.CDS.364. MetaNetX MNXR69352.
- 2-Acyl-sn-glycero-3-phosphoethanolamine (n-C12:0) + H2O → laurate + sn-Glycero-3-phosphoethanolamine + H+ in the cytoplasm. Lysophospholipase L2 (2-acylglycerophosphoethanolamine, n-C12:0) (EC 3.1.1.5), encoded by Paeniclostridium_sordellii_R15892__.RAST.CDS.364. MetaNetX MNXR94217.
- 2-Acyl-sn-glycero-3-phosphoethanolamine (n-C14:0) + H2O → sn-Glycero-3-phosphoethanolamine + H+ + tetradecanoate (n-C14:0) in the cytoplasm. Lysophospholipase L2 (2-acylglycerophosphoethanolamine, n-C14:0) (EC 3.1.1.5), encoded by Paeniclostridium_sordellii_R15892__.RAST.CDS.364. MetaNetX MNXR3312.
- 2-Acyl-sn-glycero-3-phosphoethanolamine (n-C14:1) + H2O → sn-Glycero-3-phosphoethanolamine + H+ + tetradecenoate (n-C14:1) in the cytoplasm. Lysophospholipase L2 (2-acylglycerophosphoethanolamine, n-C14:1) (EC 3.1.1.5), encoded by Paeniclostridium_sordellii_R15892__.RAST.CDS.364. MetaNetX MNXR94218.
- 2-Acyl-sn-glycero-3-phosphoethanolamine (n-C16:0) + H2O → sn-Glycero-3-phosphoethanolamine + H+ + Hexadecanoate (n-C16:0) in the cytoplasm. Lysophospholipase L2 (2-acylglycerophosphoethanolamine, n-C16:0) (EC 3.1.1.5), encoded by Paeniclostridium_sordellii_R15892__.RAST.CDS.364. MetaNetX MNXR69370.
- 2-Acyl-sn-glycero-3-phosphoethanolamine (n-C16:1) + H2O → sn-Glycero-3-phosphoethanolamine + H+ + Hexadecenoate (n-C16:1) in the cytoplasm. Lysophospholipase L2 (2-acylglycerophosphoethanolamine, n-C16:1) (EC 3.1.1.5), encoded by Paeniclostridium_sordellii_R15892__.RAST.CDS.364. MetaNetX MNXR94219.
- 2-Acyl-sn-glycero-3-phosphoethanolamine (n-C18:0) + H2O → sn-Glycero-3-phosphoethanolamine + H+ + octadecanoate (n-C18:0) in the cytoplasm. Lysophospholipase L2 (2-acylglycerophosphoethanolamine, n-C18:0) (EC 3.1.1.5), encoded by Paeniclostridium_sordellii_R15892__.RAST.CDS.364. MetaNetX MNXR69371.
- 2-Acyl-sn-glycero-3-phosphoethanolamine (n-C18:1) + H2O → sn-Glycero-3-phosphoethanolamine + H+ + octadecenoate (n-C18:1) in the cytoplasm. Lysophospholipase L2 (2-acylglycerophosphoethanolamine, n-C18:1) (EC 3.1.1.5), encoded by Paeniclostridium_sordellii_R15892__.RAST.CDS.364. MetaNetX MNXR94220.
- 2-Acyl-sn-glycero-3-phosphoglycerol (n-C12:0) + H2O → laurate + Glycerophosphoglycerol + H+ in the cytoplasm. Lysophospholipase L2 (2-acylglycerophosphoglycerol, n-C12:0) (EC 3.1.1.5), encoded by Paeniclostridium_sordellii_R15892__.RAST.CDS.364. MetaNetX MNXR94221.
- 2-Acyl-sn-glycero-3-phosphoglycerol (n-C14:0) + H2O → Glycerophosphoglycerol + H+ + tetradecanoate (n-C14:0) in the cytoplasm. Lysophospholipase L2 (2-acylglycerophosphoglycerol, n-C14:0) (EC 3.1.1.5), encoded by Paeniclostridium_sordellii_R15892__.RAST.CDS.364. MetaNetX MNXR94222.
- 2-Acyl-sn-glycero-3-phosphoglycerol (n-C14:1) + H2O → Glycerophosphoglycerol + H+ + tetradecenoate (n-C14:1) in the cytoplasm. Lysophospholipase L2 (2-acylglycerophosphoglycerol, n-C14:1) (EC 3.1.1.5), encoded by Paeniclostridium_sordellii_R15892__.RAST.CDS.364. MetaNetX MNXR94223.
- 2-Acyl-sn-glycero-3-phosphoglycerol (n-C16:0) + H2O → Glycerophosphoglycerol + H+ + Hexadecanoate (n-C16:0) in the cytoplasm. Lysophospholipase L2 (2-acylglycerophosphoglycerol, n-C16:0) (EC 3.1.1.5), encoded by Paeniclostridium_sordellii_R15892__.RAST.CDS.364. MetaNetX MNXR94224.
- 2-Acyl-sn-glycero-3-phosphoglycerol (n-C16:1) + H2O → Glycerophosphoglycerol + H+ + Hexadecenoate (n-C16:1) in the cytoplasm. Lysophospholipase L2 (2-acylglycerophosphoglycerol, n-C16:1) (EC 3.1.1.5), encoded by Paeniclostridium_sordellii_R15892__.RAST.CDS.364. MetaNetX MNXR94225.
- 2-Acyl-sn-glycero-3-phosphoglycerol (n-C18:0) + H2O → Glycerophosphoglycerol + H+ + octadecanoate (n-C18:0) in the cytoplasm. Lysophospholipase L2 (2-acylglycerophosphoglycerol, n-C18:0) (EC 3.1.1.5), encoded by Paeniclostridium_sordellii_R15892__.RAST.CDS.364. MetaNetX MNXR94226.
- 2-Acyl-sn-glycero-3-phosphoglycerol (n-C18:1) + H2O → Glycerophosphoglycerol + H+ + octadecenoate (n-C18:1) in the cytoplasm. Lysophospholipase L2 (2-acylglycerophosphoglycerol, n-C18:1) (EC 3.1.1.5), encoded by Paeniclostridium_sordellii_R15892__.RAST.CDS.364. MetaNetX MNXR94227.